One subsystem of EMBL GEMs Limnochorda pilosa HC45, a genome-scale metabolic model of Limnochorda pilosa HC45: 10 reactions and 1 gene.
The model file names no subsystems; reactions are grouped by the subsystem or pathway that their identifiers have in BiGG, VMH, KEGG or MetaCyc, so a group may be only a fragment of its pathway.

reaction | equation | compartment | EC | gene rule | PMID
3 Hydroxyacyl ACPCoA Transacylase | (R)-3-Hydroxydecanoyl-[acyl-carrier protein] + CoA <-> Acyl carrier protein + (R)-Hydroxydecanoyl-CoA | cytosol | - | - | -
3 Hydroxyacyl ACPCoA Transacylase | (R)-3-Hydroxydodecanoyl-[acyl-carrier protein] + CoA <-> Acyl carrier protein + (R)-3-Hydroxydodecanoyl-CoA | cytosol | - | - | -
3 Hydroxyacyl ACPCoA Transacylase | (R)-3-Hydroxytetradecanoyl-[acyl-carrier protein] + CoA <-> Acyl carrier protein + (R)-3-hydroxytetradecanoyl-coa | cytosol | - | - | -
3 Hydroxyacyl ACPCoA Transacylase | (R)-3-Hydroxyhexanoyl-[acyl-carrier protein] + CoA <-> Acyl carrier protein + (R)-Hydroxyhexanoyl-CoA | cytosol | - | - | -
3 Hydroxyacyl ACPCoA Transacylase | (R)-3-Hydroxyoctanoyl-[acyl-carrier protein] + CoA <-> Acyl carrier protein + (R)-Hydroxyoctanoyl-CoA | cytosol | - | - | -
3R  3 Hydroxyacyl CoANADP oxidoreductase | 3-Oxooctanoyl-CoA + H+ + NADPH <-> NADP+ + (R)-Hydroxyoctanoyl-CoA | cytosol | 1.1.1.36 | WP_068136351.1 | -
3R  3 Hydroxyacyl CoANADP oxidoreductase | 3-Oxohexanoyl-CoA + H+ + NADPH <-> NADP+ + (R)-Hydroxyhexanoyl-CoA | cytosol | 1.1.1.36 | WP_068136351.1 | -
3R  3 Hydroxyacyl CoANADP oxidoreductase | 3-Oxotetradecanoyl-CoA + H+ + NADPH <-> NADP+ + (R)-3-hydroxytetradecanoyl-coa | cytosol | 1.1.1.36 | WP_068136351.1 | -
R  Hydroxyacyl CoANADP oxidoreductase | 3-Oxododecanoyl-CoA + H+ + NADPH <-> NADP+ + (R)-3-Hydroxydodecanoyl-CoA | cytosol | - | WP_068136351.1 | -
3R  3 Hydroxyacyl CoANADP oxidoreductase | 3-Oxodecanoyl-CoA + H+ + NADPH <-> NADP+ + (R)-Hydroxydecanoyl-CoA | cytosol | 1.1.1.36 | WP_068136351.1 | -

Subsystem: PHAs Metabolism